Sulfur metabolism - Oenococcus sicerae
KEGG pathway osi00920
Organism: Oenococcus sicerae (Prokaryotes > Bacteria > Bacilli > Oenococcus)
Projected from a reference pathway through KEGG orthologs, so not all of it need apply to this organism.
Only part of this genome's gene assignments is listed here.
Class: Metabolism > Energy metabolism

Reactions:
  L-Serine => O-Acetyl-L-serine. L-Serine + Acetyl-CoA <=> O-Acetyl-L-serine + CoA (R00586, EC 2.3.1.30). Catalysed by serine O-acetyltransferase: cysE (DLJ48_00970).

Modules complete in this genome:
  Cysteine biosynthesis, serine => cysteine (M00021)
